Pathway: Various types of N-glycan biosynthesis - Numenius arquata (Eurasian curlew)
KEGG pathway narq00513
Organism: Numenius arquata (Eurasian curlew) (Eukaryotes > Animals > Birds > other Neoaves)
The steps and any description are KEGG's general ones. This genome's genes are matched to them by orthology.
Only part of this genome's gene assignments is listed here.
Class: Metabolism > Glycan biosynthesis and metabolism

Reactions
  (Glc)3 (GlcNAc)2 (Man)9 (PP-Dol)1 + Protein asparagine => Dolichyl diphosphate + (Glc)3 (GlcNAc)2 (Man)9 (Asn)1. Protein asparagine + G00008 <=> Dolichyl diphosphate + G00009 (R05976, EC 2.4.99.18). Catalysed by dolichyl-diphosphooligosaccharide---protein glycosyltransferase subunit 4: OST4 (141468842); dolichyl-diphosphooligosaccharide---protein glycosyltransferase: STT3B (141466906), STT3A (141474423); dolichyl-diphosphooligosaccharide---protein glycosyltransferase subunit 1 (ribophorin I): RPN1 (141467183); dolichyl-diphosphooligosaccharide---protein glycosyltransferase subunit 2 (ribophorin II): RPN2 (141470730); dolichyl-diphosphooligosaccharide---protein glycosyltransferase subunit DAD1/OST2: DAD1 (141474750); dolichyl-diphosphooligosaccharide---protein glycosyltransferase subunit DDOST/WBP1: DDOST (141474021); dolichyl-diphosphooligosaccharide---protein glycosyltransferase subunit MAGT1/TUSC3: MAGT1 (141465093), TUSC3 (141469489); oligosaccharyltransferase complex subunit OSTC: OSTC (141464634); transmembrane protein 258: TMEM258 (141465686); dolichyl-diphosphooligosaccharide--protein glycosyltransferase subunit KCP2: KRTCAP2 (141475912).
  (GlcNAc)2 (Man)8 (Asn)1 => (GlcNAc)2 (Man)5 (Asn)1. G10694 + 3 H2O <=> G00012 + 3 D-Mannose (R12479, EC 3.2.1.113). Catalysed by mannosyl-oligosaccharide alpha-1,2-mannosidase: MAN1A1 (141466419), MAN1A2 (141471017), MAN1C1 (141474185).
  (GlcNAc)2 (Man)5 (Asn)1 => (GlcNAc)3 (Man)5 (Asn)1. UDP-N-acetyl-D-glucosamine + G00012 <=> UDP + G00013 (R05983, EC 2.4.1.101). Catalysed by alpha-1,3-mannosyl-glycoprotein beta-1,2-N-acetylglucosaminyltransferase: MGAT1 (141476164).
  (GlcNAc)3 (Man)5 (Asn)1 => (GlcNAc)3 (Man)3 (Asn)1. G00013 + 2 H2O <=> G00014 + 2 alpha-D-Mannose (R05984, EC 3.2.1.114). Catalysed by alpha-mannosidase II: MAN2A2 (141469900), MAN2A1 (141477018).
  (GlcNAc)3 (Man)3 (Asn)1 => (GlcNAc)4 (Man)3 (Asn)1. UDP-N-acetyl-D-glucosamine + G00014 <=> UDP + G00015 (R05985, EC 2.4.1.143). Catalysed by alpha-1,6-mannosyl-glycoprotein beta-1,2-N-acetylglucosaminyltransferase: MGAT2 (141465983).
  (GlcNAc)4 (Man)3 (Asn)1 => Core fucose. GDP-L-fucose + G00015 <=> GDP + Core fucose (R05988, EC 2.4.1.68). Catalysed by glycoprotein 6-alpha-L-fucosyltransferase: FUT8 (141465603).
  Core fucose => (Gal)2 (GlcNAc)4 (LFuc)1 (Man)3 (Asn)1. 2 UDP-D-galactose + Core fucose <=> 2 UDP + G00017 (R05989, EC 2.4.1.38). Catalysed by beta-1,4-galactosyltransferase 1: B4GALT1 (141476994); beta-1,4-galactosyltransferase 2: B4GALT2 (141467153); beta-1,4-galactosyltransferase 3: B4GALT3 (141465119).
  (GlcNAc)3 (Man)3 (Asn)1 => (GlcNAc)3 (LFuc)1 (Man)3 (Asn)1. GDP-L-fucose + G00014 <=> GDP + G10770 (R09319, EC 2.4.1.68). Catalysed by glycoprotein 6-alpha-L-fucosyltransferase: FUT8.
  (Gal)1 (GlcNAc)3 (LFuc)1 (Man)3 (Asn)1 => (Gal)1 (GlcNAc)2 (LFuc)1 (Man)3 (Asn)1. G13057 + H2O <=> N-Acetyl-D-glucosamine + G13058 (R09323, EC 3.2.1.52). Catalysed by hexosaminidase: 141471898, HEXD (141472871).
  UDP-N-acetyl-D-glucosamine + N-Acetyl-D-glucosaminyldiphosphodolichol <=> UDP + N,N'-Chitobiosyldiphosphodolichol (R05970, EC 2.4.1.141). Catalysed by beta-1,4-N-acetylglucosaminyltransferase: 141464485; beta-1,4-N-acetylglucosaminyltransferase: ALG14 (141467802).
  GDP-D-mannose + N,N'-Chitobiosyldiphosphodolichol <=> GDP + G00003 (R05972, EC 2.4.1.142). Catalysed by beta-1,4-mannosyltransferase: ALG1 (141471811).
  GDP-D-mannose + G00003 <=> GDP + G00004 (R05973, EC 2.4.1.132). Catalysed by alpha-1,3/alpha-1,6-mannosyltransferase: ALG2 (141464087).
  UDP-N-acetyl-D-glucosamine + G00015 <=> UDP + G00020 (R05987, EC 2.4.1.145). Catalysed by alpha-1,3-mannosylglycoprotein beta-1,4-N-acetylglucosaminyltransferase A/B: MGAT4D (141469293), MGAT4B (141469725), MGAT4A (141479728).
  G00005 + GDP-D-mannose <=> G10526 + GDP (R06127, EC 2.4.1.131). Catalysed by alpha-1,2-mannosyltransferase: ALG11 (141469684).
  G10526 + GDP-D-mannose <=> G00006 + GDP (R06128, EC 2.4.1.131). Catalysed by alpha-1,2-mannosyltransferase: ALG11.
  GDP-D-mannose + G00004 <=> GDP + G00005 (R06238, EC 2.4.1.257). Catalysed by alpha-1,3/alpha-1,6-mannosyltransferase: ALG2.
  Dolichyl phosphate D-mannose + G00006 <=> Dolichyl phosphate + G10595 (R06258, EC 2.4.1.258). Catalysed by alpha-1,3-mannosyltransferase: ALG3 (141468137).
  Dolichyl phosphate D-mannose + G10596 <=> Dolichyl phosphate + G10597 (R06260, EC 2.4.1.260). Catalysed by alpha-1,6-mannosyltransferase: ALG12 (141479667).
  Dolichyl phosphate D-mannose + G10597 <=> Dolichyl phosphate + G00007 (R06261, EC 2.4.1.261). Catalysed by alpha-1,2-mannosyltransferase: ALG9 (141474469).

Interactions and regulation (reference wiring, genes placed by orthology)
  Key: -> activation, -| inhibition, => induced expression, =| repressed expression, --- binding, -+- dissociation, ..> indirect effect, -/- lost interaction, ... state change.
  MAN1A1/MAN1A2/MAN1C1 is linked to MGAT1 (relation type not given)
  MGAT1 is linked to MAN2A2/MAN2A1 (relation type not given)
  MAN2A2/MAN2A1 is linked to MGAT2 (relation type not given)

Other genes on the map
  ST3GAL3 (141466972): N-acetyllactosaminide alpha-2,3-sialyltransferase (sialyltransferase 6) [K00781; EC 2.4.3.6]
  B4GALNT4 (141465609): beta-1,4-N-acetylgalactosaminyltransferase 4 [K09657; EC 2.4.1.244]
  CHST8 (141471531): carbohydrate 4-sulfotransferase 8 [K09672; EC 2.8.2.-]
  CHST9 (141463955): carbohydrate 4-sulfotransferase 9 [K09673; EC 2.8.2.-]
  141475197: alpha-1,3-mannosylglycoprotein beta-1,4-N-acetylglucosaminyltransferase C [K13748; EC 2.4.1.201, 2.4.1.145]
  MGAT4C (141479526): alpha-1,3-mannosylglycoprotein beta-1,4-N-acetylglucosaminyltransferase C [K13748; EC 2.4.1.201, 2.4.1.145]

Modules complete in this genome
  N-glycosylation by oligosaccharyltransferase (M00072)
